# Nicotinate and nicotinamide metabolism - Stappia indica
KEGG pathway siw00760
Organism: Stappia indica (Prokaryotes > Bacteria > Alphaproteobacteria > Stappia)
Genes are placed on KEGG's reference pathway by orthology. The organism may not use every step.
Class: Metabolism > Metabolism of cofactors and vitamins

[NAD biosynthesis, aspartate => quinolinate => NAD (module M00115, complete in this genome)]
1. L-Aspartate => Iminoaspartate. L-Aspartate + Oxygen <=> Iminoaspartate + Hydrogen peroxide (R00481, EC 1.4.3.16). Catalysed by L-aspartate oxidase: GH266_18630. Alternatively: L-Aspartate + NAD+ <=> Iminoaspartate + NADH + H+ (R07410, EC 1.4.1.21). Catalysed by aspartate dehydrogenase: GH266_08205, GH266_14850, GH266_03965. Alternatively: L-Aspartate + NADP+ <=> Iminoaspartate + NADPH + H+ (R07407, EC 1.4.1.21). Catalysed by aspartate dehydrogenase: GH266_08205, GH266_14850, GH266_03965.
2. Iminoaspartate => Quinolinate. Quinolinate + 2 H2O + Orthophosphate <=> Iminoaspartate + Glycerone phosphate (R04292, EC 2.5.1.72). Catalysed by quinolinate synthase: nadA (GH266_18625).
3. Quinolinate => Nicotinate D-ribonucleotide. Nicotinate D-ribonucleotide + Diphosphate + CO2 <=> Quinolinate + 5-Phospho-alpha-D-ribose 1-diphosphate (R03348, EC 2.4.2.19). Catalysed by nicotinate-nucleotide pyrophosphorylase (carboxylating): GH266_18635.
4. Nicotinate D-ribonucleotide <=> Deamino-NAD+. ATP + Nicotinate D-ribonucleotide <=> Diphosphate + Deamino-NAD+ (R03005, EC 2.7.7.18). Catalysed by nicotinate-nucleotide adenylyltransferase: GH266_15995.
5. Deamino-NAD+ => NAD+. ATP + Deamino-NAD+ + Ammonia <=> AMP + Diphosphate + NAD+ (R00189, EC 6.3.1.5). Catalysed by NAD+ synthase: GH266_02505.

[Further reactions]
  2,5-Dihydroxypyridine => N-Formylmaleamic acid. 2,5-Dihydroxypyridine + Oxygen <=> N-Formylmaleamic acid (R09125, EC 1.13.11.9). Catalysed by 2,5-dihydroxypyridine 5,6-dioxygenase: GH266_12020.
  Maleamate => Maleic acid. Maleic acid + Ammonia <=> Maleamate + H2O (R03540, EC 3.5.1.107). Catalysed by maleamate amidohydrolase: GH266_16075.
  Succinate semialdehyde => Succinate. Succinate semialdehyde + NAD+ + H2O <=> Succinate + NADH + H+ (R00713, EC 1.2.1.16). Catalysed by succinate-semialdehyde dehydrogenase / glutarate-semialdehyde dehydrogenase: GH266_22235, GH266_19620, GH266_20320.
  Succinate semialdehyde => Succinate. Succinate semialdehyde + NADP+ + H2O <=> Succinate + NADPH + H+ (R00714, EC 1.2.1.16, 1.2.1.79). Catalysed by succinate-semialdehyde dehydrogenase / glutarate-semialdehyde dehydrogenase: GH266_22235, GH266_19620, GH266_20320.
  Nicotinate D-ribonucleotide => Nicotinate D-ribonucleoside. Nicotinate D-ribonucleotide + H2O <=> Nicotinate D-ribonucleoside + Orthophosphate (R03346, EC 3.1.3.5). Catalysed by 5'/3'-nucleotidase: surE (GH266_02005); 5'-nucleotidase / UDP-sugar diphosphatase: GH266_20030.
  Nicotinate D-ribonucleoside <=> Nicotinate. Nicotinate D-ribonucleoside + Orthophosphate <=> Nicotinate + alpha-D-Ribose 1-phosphate + H+ (R02295, EC 2.4.2.1). Catalysed by purine-nucleoside phosphorylase: GH266_16900.
  Deamino-NAD+ => Nicotinate D-ribonucleotide. Deamino-NAD+ + H2O <=> AMP + Nicotinate D-ribonucleotide (R03004, EC 3.6.1.22, 3.6.1.9). Catalysed by NAD+ diphosphatase: nudC (GH266_15370); nucleoside triphosphate diphosphatase: mazG (GH266_01390).
  NAD+ => Nicotinamide D-ribonucleotide. NAD+ + H2O <=> AMP + Nicotinamide D-ribonucleotide (R00103, EC 3.6.1.22, 3.6.1.9). Catalysed by NAD+ diphosphatase: nudC; nucleoside triphosphate diphosphatase: mazG.
  Nicotinamide D-ribonucleotide <=> NAD+. ATP + Nicotinamide D-ribonucleotide <=> Diphosphate + NAD+ (R00137, EC 2.7.7.18). Catalysed by nicotinate-nucleotide adenylyltransferase: GH266_15995.
  NAD+ => NADP+. ATP + NAD+ <=> ADP + NADP+ (R00104, EC 2.7.1.23). Catalysed by NAD+ kinase: GH266_05215.
  NAD+ <=> NADP+. NADPH + NAD+ + H+ <=> NADP+ + NADH + H+ (R13176, EC 7.1.1.1). Catalysed by proton-translocating NAD(P)+ transhydrogenase subunit alpha: GH266_10310, GH266_10315; proton-translocating NAD(P)+ transhydrogenase subunit beta: GH266_10320.
  Nicotinamide D-ribonucleotide => Nicotinate D-ribonucleotide. Nicotinamide D-ribonucleotide + H2O <=> Nicotinate D-ribonucleotide + Ammonia (R02322, EC 3.5.1.42). Catalysed by nicotinamide-nucleotide amidase: GH266_01445.
  Nicotinamide D-ribonucleotide => Nicotinamide-beta-riboside. Nicotinamide D-ribonucleotide + H2O <=> Nicotinamide-beta-riboside + Orthophosphate (R02323, EC 3.1.3.5). Catalysed by 5'/3'-nucleotidase: surE; 5'-nucleotidase / UDP-sugar diphosphatase: GH266_20030.
  Nicotinamide-beta-riboside <=> Nicotinamide. Nicotinamide-beta-riboside + Orthophosphate <=> Nicotinamide + alpha-D-Ribose 1-phosphate (R02294, EC 2.4.2.1). Catalysed by purine-nucleoside phosphorylase: GH266_16900.

[Modules complete in this genome]
  NAD biosynthesis, aspartate => quinolinate => NAD (M00115)
